Organism: Vallitalea guaymasensis. Proteins placed by automatic annotation (unreviewed entries).

Sub-pathway: 5-phospho-alpha-D-ribose 1-diphosphate from D-ribose 5-phosphate (route I)
Step 1 of 1: ribose-phosphate diphosphokinase (EC 2.7.6.1). Genes: prs (HYG85_11950, A0A8J8MB69)
  D-ribose 5-phosphate + ATP = 5-phospho-alpha-D-ribose 1-diphosphate + AMP + H(+) [RHEA:15609]

Not placed at a step:
Member: phosphopentomutase (EC 5.4.2.7). Genes: deoB (HYG85_23830, A0A8J8MFE0)
  2-deoxy-alpha-D-ribose 1-phosphate = 2-deoxy-D-ribose 5-phosphate [RHEA:27658]
  alpha-D-ribose 1-phosphate = D-ribose 5-phosphate [RHEA:18793]

Pathway: 5-phospho-alpha-D-ribose 1-diphosphate biosynthesis (metabolic intermediate biosynthesis) in Vallitalea guaymasensis.
